Alginate biosynthesis in Saccharopolyspora erythraea NRRL 2338

Class: Glycan biosynthesis. Proteins placed by automatic annotation (unreviewed entries).

Other members. Genes: SACE_0450 (A4F6X4)
